Organism: Physcomitrium patens
Source: MapMan bin assignment (MapMan store resource 542)

Genes assigned to this bin (1):
- pp3c14_1240v3.1

MapMan bin: Vesicle trafficking > multi-pathway trafficking regulation > vesicle tethering > HOPS/CORVET tethering complexes > component VPS18
Identifier: 22.5.2.9.3
Parent bin: Vesicle trafficking > multi-pathway trafficking regulation > vesicle tethering > HOPS/CORVET tethering complexes
